Transport, extracellular in Clostridioides difficile ERR2221119 (part 2 of 2)
Subsystem of AGORA2 Clostridioides difficile ERR2221119, a genome-scale metabolic model of Clostridioides difficile ERR2221119, version 2.01. It holds 171 reactions and 142 genes.

reaction | equation | compartment | EC | gene rule | PMID
Glycyl-L-glutamate transport via ABC system | ATP [cytosol] + Glycyl-L-glutamate [extracellular space] + H2O [cytosol] → ADP [cytosol] + Glycyl-L-glutamate [cytosol] + H+ [cytosol] + phosphate [cytosol] | several | - | (ERR2221119.contigs.RAST.CDS.959 or ERR2221119.contigs.RAST.CDS.1396) or (ERR2221119.contigs.RAST.CDS.961 or ERR2221119.contigs.RAST.CDS.1394) or (ERR2221119.contigs.RAST.CDS.960 or ERR2221119.contigs.RAST.CDS.1395) or ERR2221119.contigs.RAST.CDS.410 or (ERR2221119.contigs.RAST.CDS.1391 or ERR2221119.contigs.RAST.CDS.1390 or ERR2221119.contigs.RAST.CDS.2850 or ERR2221119.contigs.RAST.CDS.2292 or ERR2221119.contigs.RAST.CDS.1982 or ERR2221119.contigs.RAST.CDS.963) | -
Transport of Glycylleucine by the Apical Pept1 Amino Acid Transporters | Glycylleucine [extracellular space] + H+ [extracellular space] → Glycylleucine [cytosol] + H+ [cytosol] | several | - | (ERR2221119.contigs.RAST.CDS.1396 or ERR2221119.contigs.RAST.CDS.959) or (ERR2221119.contigs.RAST.CDS.1394 or ERR2221119.contigs.RAST.CDS.961) or (ERR2221119.contigs.RAST.CDS.960 or ERR2221119.contigs.RAST.CDS.1395) or ERR2221119.contigs.RAST.CDS.410 or (ERR2221119.contigs.RAST.CDS.2292 or ERR2221119.contigs.RAST.CDS.1982 or ERR2221119.contigs.RAST.CDS.963 or ERR2221119.contigs.RAST.CDS.1391 or ERR2221119.contigs.RAST.CDS.1390 or ERR2221119.contigs.RAST.CDS.2850) | -
Glycyl-L-methionine transport via ABC system | ATP [cytosol] + Glycyl-L-methionine [extracellular space] + H2O [cytosol] → ADP [cytosol] + Glycyl-L-methionine [cytosol] + H+ [cytosol] + phosphate [cytosol] | several | - | (ERR2221119.contigs.RAST.CDS.1396 or ERR2221119.contigs.RAST.CDS.959) or (ERR2221119.contigs.RAST.CDS.1394 or ERR2221119.contigs.RAST.CDS.961) or (ERR2221119.contigs.RAST.CDS.1395 or ERR2221119.contigs.RAST.CDS.960) or ERR2221119.contigs.RAST.CDS.410 or (ERR2221119.contigs.RAST.CDS.2292 or ERR2221119.contigs.RAST.CDS.1982 or ERR2221119.contigs.RAST.CDS.963 or ERR2221119.contigs.RAST.CDS.1391 or ERR2221119.contigs.RAST.CDS.1390 or ERR2221119.contigs.RAST.CDS.2850) | -
Glycyl-L-phenylalanine transport via ABC system | ATP [cytosol] + Glycylphenylalanine [extracellular space] + H2O [cytosol] → ADP [cytosol] + Glycylphenylalanine [cytosol] + H+ [cytosol] + phosphate [cytosol] | several | - | (ERR2221119.contigs.RAST.CDS.959 or ERR2221119.contigs.RAST.CDS.1396) or (ERR2221119.contigs.RAST.CDS.961 or ERR2221119.contigs.RAST.CDS.1394) or (ERR2221119.contigs.RAST.CDS.960 or ERR2221119.contigs.RAST.CDS.1395) or ERR2221119.contigs.RAST.CDS.410 or (ERR2221119.contigs.RAST.CDS.963 or ERR2221119.contigs.RAST.CDS.2292 or ERR2221119.contigs.RAST.CDS.1982 or ERR2221119.contigs.RAST.CDS.1390 or ERR2221119.contigs.RAST.CDS.1391 or ERR2221119.contigs.RAST.CDS.2850) | -
Glycyl-L-proline transport via ABC system | ATP [cytosol] + Glycylproline [extracellular space] + H2O [cytosol] → ADP [cytosol] + Glycylproline [cytosol] + H+ [cytosol] + phosphate [cytosol] | several | - | (ERR2221119.contigs.RAST.CDS.1396 or ERR2221119.contigs.RAST.CDS.959) or (ERR2221119.contigs.RAST.CDS.961 or ERR2221119.contigs.RAST.CDS.1394) or (ERR2221119.contigs.RAST.CDS.960 or ERR2221119.contigs.RAST.CDS.1395) or ERR2221119.contigs.RAST.CDS.410 or (ERR2221119.contigs.RAST.CDS.1982 or ERR2221119.contigs.RAST.CDS.2292 or ERR2221119.contigs.RAST.CDS.963 or ERR2221119.contigs.RAST.CDS.2850 or ERR2221119.contigs.RAST.CDS.1390 or ERR2221119.contigs.RAST.CDS.1391) | -
Glycyl-L-tyrosine transport via ABC system | ATP [cytosol] + Glycyl-L-tyrosine [extracellular space] + H2O [cytosol] → ADP [cytosol] + Glycyl-L-tyrosine [cytosol] + H+ [cytosol] + phosphate [cytosol] | several | - | (ERR2221119.contigs.RAST.CDS.959 or ERR2221119.contigs.RAST.CDS.1396) or (ERR2221119.contigs.RAST.CDS.1394 or ERR2221119.contigs.RAST.CDS.961) or (ERR2221119.contigs.RAST.CDS.1395 or ERR2221119.contigs.RAST.CDS.960) or ERR2221119.contigs.RAST.CDS.410 or (ERR2221119.contigs.RAST.CDS.963 or ERR2221119.contigs.RAST.CDS.2292 or ERR2221119.contigs.RAST.CDS.1982 or ERR2221119.contigs.RAST.CDS.1391 or ERR2221119.contigs.RAST.CDS.1390 or ERR2221119.contigs.RAST.CDS.2850) | -
glycine transport in via proton symport | Glycine [extracellular space] + H+ [extracellular space] → Glycine [cytosol] + H+ [cytosol] | several | - | - | -
glycine reversible transport via sodium symport | Glycine [extracellular space] + Sodium [extracellular space] ⇌ Glycine [cytosol] + Sodium [cytosol] | several | - | ERR2221119.contigs.RAST.CDS.1009 or ERR2221119.contigs.RAST.CDS.3151 | -
H2O Transport via Diffusion | H2O [extracellular space] ⇌ H2O [cytosol] | several | - | - | -
hydrogen transport | Hydrogen [cytosol] ⇌ Hydrogen [extracellular space] | several | - | - | -
Heme transport via ABC system | ATP [cytosol] + H2O [cytosol] + Protoheme [extracellular space] → ADP [cytosol] + H+ [cytosol] + Protoheme [cytosol] + phosphate [cytosol] | several | 3.6.3.41 | - | -
hexanesulfonate transport via ABC system | ATP [cytosol] + H2O [cytosol] + hexanesulfonate [extracellular space] → ADP [cytosol] + H+ [cytosol] + hexanesulfonate [cytosol] + phosphate [cytosol] | several | - | ERR2221119.contigs.RAST.CDS.1429 and unknown genes | -
Mercury (Hg+2) ABC transporter | ATP [cytosol] + H2O [cytosol] + Hg2+ [cytosol] → ADP [cytosol] + H+ [cytosol] + Hg2+ [extracellular space] + phosphate [cytosol] | several | - | ERR2221119.contigs.RAST.CDS.966 or ERR2221119.contigs.RAST.CDS.879 or ERR2221119.contigs.RAST.CDS.431 or ERR2221119.contigs.RAST.CDS.564 | -
L-histidine reversible transport via proton symport | H+ [extracellular space] + L-histidine [extracellular space] ⇌ H+ [cytosol] + L-histidine [cytosol] | several | - | - | -
Hypoxanthine transport irreversible | Hypoxanthine [extracellular space] → Hypoxanthine [cytosol] | several | - | ERR2221119.contigs.RAST.CDS.472 or ERR2221119.contigs.RAST.CDS.1249 or ERR2221119.contigs.RAST.CDS.471 or ERR2221119.contigs.RAST.CDS.2732 | -
L-isoleucine reversible transport via proton symport | H+ [extracellular space] + L-isoleucine [extracellular space] ⇌ H+ [cytosol] + L-isoleucine [cytosol] | several | - | ERR2221119.contigs.RAST.CDS.1950 or ERR2221119.contigs.RAST.CDS.660 or ERR2221119.contigs.RAST.CDS.801 or ERR2221119.contigs.RAST.CDS.1409 | -
Indole-3-propionate transport via proton symport reversible | H+ [extracellular space] + Indole-3-propionate [extracellular space] ⇌ H+ [cytosol] + Indole-3-propionate [cytosol] | several | - | - | -
Indole transport via proton symport, reversible | H+ [extracellular space] + Indole [extracellular space] ⇌ H+ [cytosol] + Indole [cytosol] | several | - | - | -
Inosine Transport in via Proton Symport, Reversible | H+ [extracellular space] + Inosine [extracellular space] ⇌ H+ [cytosol] + Inosine [cytosol] | several | - | ERR2221119.contigs.RAST.CDS.3183 or ERR2221119.contigs.RAST.CDS.3198 | -
isethionate transport via ABC system | ATP [cytosol] + H2O [cytosol] + Isethionic acid [extracellular space] → ADP [cytosol] + H+ [cytosol] + Isethionic acid [cytosol] + phosphate [cytosol] | several | - | ERR2221119.contigs.RAST.CDS.1429 and unknown genes | -
Isobutyrate transport via proton symport | H+ [extracellular space] + Isobutyrate, 2-Methylpropanoate [extracellular space] ⇌ H+ [cytosol] + Isobutyrate, 2-Methylpropanoate [cytosol] | several | - | - | -
Isocaproate transport via proton symport | H+ [extracellular space] + Isocaproate [extracellular space] ⇌ H+ [cytosol] + Isocaproate [cytosol] | several | - | - | -
Isovalerate transport via proton symport | H+ [extracellular space] + Isovalerate, 3-Methylbutanoate [extracellular space] ⇌ H+ [cytosol] + Isovalerate, 3-Methylbutanoate [cytosol] | several | - | - | -
L-cysteate transport via ABC system | L-cysteate(1-) [extracellular space] + ATP [cytosol] + H2O [cytosol] → L-cysteate(1-) [cytosol] + ADP [cytosol] + H+ [cytosol] + phosphate [cytosol] | several | - | ERR2221119.contigs.RAST.CDS.1429 and unknown genes | -
L-leucine reversible transport via proton symport | H+ [extracellular space] + L-leucine [extracellular space] ⇌ H+ [cytosol] + L-leucine [cytosol] | several | - | ERR2221119.contigs.RAST.CDS.801 or ERR2221119.contigs.RAST.CDS.1409 or ERR2221119.contigs.RAST.CDS.660 or ERR2221119.contigs.RAST.CDS.1950 | -
L-lysine reversible transport via proton symport | H+ [extracellular space] + L-lysine [extracellular space] ⇌ H+ [cytosol] + L-lysine [cytosol] | several | - | ERR2221119.contigs.RAST.CDS.575 | -
L-Lactate Reversible Transport via Proton Symport | H+ [extracellular space] + L-lactate [extracellular space] ⇌ H+ [cytosol] + L-lactate [cytosol] | several | - | - | -
maltose transport via ABC system | ATP [cytosol] + H2O [cytosol] + Maltose [extracellular space] → ADP [cytosol] + H+ [cytosol] + Maltose [cytosol] + phosphate [cytosol] | several | 3.6.3.19 | (ERR2221119.contigs.RAST.CDS.1620 and ERR2221119.contigs.RAST.CDS.1619 and unknown gene) or ERR2221119.contigs.RAST.CDS.1526 | -
maltose transport via PEP:Pyr PTS | Maltose [extracellular space] + Phosphoenolpyruvate [cytosol] → Maltose 6-phosphate [cytosol] + Pyruvate [cytosol] | several | - | ERR2221119.contigs.RAST.CDS.2422 and unknown gene and (ERR2221119.contigs.RAST.CDS.2052 or ERR2221119.contigs.RAST.CDS.1171) and (ERR2221119.contigs.RAST.CDS.1171 or ERR2221119.contigs.RAST.CDS.2052) | -
D-mannose transport via PEP:Pyr PTS | D-Mannose [extracellular space] + Phosphoenolpyruvate [cytosol] → D-Mannose 6-phosphate [cytosol] + Pyruvate [cytosol] | several | - | unknown gene and ERR2221119.contigs.RAST.CDS.2422 and unknown genes and ERR2221119.contigs.RAST.CDS.2429 | -
L-methionyl-L-alanine transport via ABC system | ATP [cytosol] + H2O [cytosol] + L-methionyl-L-alanine [extracellular space] → ADP [cytosol] + H+ [cytosol] + L-methionyl-L-alanine [cytosol] + phosphate [cytosol] | several | - | (ERR2221119.contigs.RAST.CDS.1396 or ERR2221119.contigs.RAST.CDS.959) or (ERR2221119.contigs.RAST.CDS.1394 or ERR2221119.contigs.RAST.CDS.961) or (ERR2221119.contigs.RAST.CDS.1395 or ERR2221119.contigs.RAST.CDS.960) or ERR2221119.contigs.RAST.CDS.410 or (ERR2221119.contigs.RAST.CDS.2292 or ERR2221119.contigs.RAST.CDS.1982 or ERR2221119.contigs.RAST.CDS.963 or ERR2221119.contigs.RAST.CDS.1390 or ERR2221119.contigs.RAST.CDS.1391 or ERR2221119.contigs.RAST.CDS.2850) | -
L-methionine reversible transport via proton symport | H+ [extracellular space] + L-methionine [extracellular space] ⇌ H+ [cytosol] + L-methionine [cytosol] | several | - | - | -
Menaquinone secretion (menaquinone 7) | Menaquinone 7 [extracellular space] → Menaquinone 7 [cytosol] | several | - | - | -
mannitol transport via PEP:Pyr PTS | D-Mannitol [extracellular space] + Phosphoenolpyruvate [cytosol] → D-Mannitol 1-phosphate [cytosol] + Pyruvate [cytosol] | several | - | unknown genes and ERR2221119.contigs.RAST.CDS.2422 | -
manganese transport in via proton symport | H+ [extracellular space] + Mn2+ [extracellular space] → H+ [cytosol] + Mn2+ [cytosol] | several | - | - | -
MOPS transport via ABC system | ATP [cytosol] + H2O [cytosol] + 3-(n-Morpholino)Propanesulfonic Acid [extracellular space] → ADP [cytosol] + H+ [cytosol] + 3-(n-Morpholino)Propanesulfonic Acid [cytosol] + phosphate [cytosol] | several | - | ERR2221119.contigs.RAST.CDS.1429 and unknown genes | -
methanesulfonate transport via ABC system (periplasm) | ATP [cytosol] + H2O [cytosol] + methanesulfonate [extracellular space] → ADP [cytosol] + H+ [cytosol] + methanesulfonate [cytosol] + phosphate [cytosol] | several | - | unknown gene and ERR2221119.contigs.RAST.CDS.1429 and unknown gene | -
Nicotinic acid transport by proton symport reversible | H+ [cytosol] + Nicotinate [cytosol] ⇌ H+ [extracellular space] + Nicotinate [extracellular space] | several | - | - | -
Sodium Proton Antiporter (H:Na Is 1:1) | H+ [extracellular space] + Sodium [cytosol] ⇌ H+ [cytosol] + Sodium [extracellular space] | several | - | (ERR2221119.contigs.RAST.CDS.1227 or ERR2221119.contigs.RAST.CDS.3202) or ERR2221119.contigs.RAST.CDS.3313 or (ERR2221119.contigs.RAST.CDS.3313 and (ERR2221119.contigs.RAST.CDS.2135 or ERR2221119.contigs.RAST.CDS.1233 or ERR2221119.contigs.RAST.CDS.2147 or ERR2221119.contigs.RAST.CDS.569)) | -
Transport of Ammonium ion | Ammonium [extracellular space] ⇌ Ammonium [cytosol] | several | 3.2.1.18 | - | -
O2 transport in via diffusion | O2 [extracellular space] → O2 [cytosol] | several | - | - | -
phenylacetate transport in via proton symporter | H+ [extracellular space] + phenylacetate [extracellular space] ⇌ H+ [cytosol] + phenylacetate [cytosol] | several | - | - | -
Lead (Pb+2) ABC transporter | ATP [cytosol] + H2O [cytosol] + Lead [cytosol] → ADP [cytosol] + H+ [cytosol] + Lead [extracellular space] + phosphate [cytosol] | several | - | ERR2221119.contigs.RAST.CDS.564 or ERR2221119.contigs.RAST.CDS.431 or ERR2221119.contigs.RAST.CDS.966 or ERR2221119.contigs.RAST.CDS.879 | -
L-phenylalanine reversible transport via proton symport | H+ [extracellular space] + L-phenylalanine [extracellular space] ⇌ H+ [cytosol] + L-phenylalanine [cytosol] | several | - | - | -
Phenylpyruvate transport in via proton symport reversible | H+ [extracellular space] + keto-phenylpyruvate [extracellular space] ⇌ H+ [cytosol] + keto-phenylpyruvate [cytosol] | several | - | - | -
phosphate transport via ABC system | ATP [cytosol] + H2O [cytosol] + phosphate [extracellular space] → ADP [cytosol] + H+ [cytosol] + 2 phosphate [cytosol] | several | 3.6.3.27 | ERR2221119.contigs.RAST.CDS.1327 and ERR2221119.contigs.RAST.CDS.1326 and ERR2221119.contigs.RAST.CDS.1325 and ERR2221119.contigs.RAST.CDS.1589 | -
PIt7ir | 3 Sodium [extracellular space] + phosphate [extracellular space] → 3 Sodium [cytosol] + phosphate [cytosol] | several | - | ERR2221119.contigs.RAST.CDS.419 or ERR2221119.contigs.RAST.CDS.2818 or ERR2221119.contigs.RAST.CDS.2139 or ERR2221119.contigs.RAST.CDS.1338 | -
Pantothenate sodium symporter | Sodium [extracellular space] + (R)-Pantothenate [extracellular space] → Sodium [cytosol] + (R)-Pantothenate [cytosol] | several | - | ERR2221119.contigs.RAST.CDS.3038 | -
Propionate transport via proton symport reversible | H+ [cytosol] + Propionate [cytosol] ⇌ H+ [extracellular space] + Propionate [extracellular space] | several | - | - | -
3-phenylpropionate transport via proton symport, reversible | H+ [extracellular space] + Phenylpropanoate [extracellular space] ⇌ H+ [cytosol] + Phenylpropanoate [cytosol] | several | - | - | -
Transport of Proline via Pat4 | L-proline [extracellular space] ⇌ L-proline [cytosol] | several | - | ERR2221119.contigs.RAST.CDS.3101 | -
L-proline transport via ABC system | ATP [cytosol] + H2O [cytosol] + L-proline [extracellular space] → ADP [cytosol] + H+ [cytosol] + phosphate [cytosol] + L-proline [cytosol] | several | - | ERR2221119.contigs.RAST.CDS.1867 or ERR2221119.contigs.RAST.CDS.1866 | -
L proline transport in via proton symport | H+ [extracellular space] + L-proline [extracellular space] → H+ [cytosol] + L-proline [cytosol] | several | - | - | -
Putrescine-ABC transport | ATP [cytosol] + H2O [cytosol] + Putrescine [extracellular space] → ADP [cytosol] + H+ [cytosol] + phosphate [cytosol] + Putrescine [cytosol] | several | 3.6.3.31 | unknown gene and (ERR2221119.contigs.RAST.CDS.364 or ERR2221119.contigs.RAST.CDS.653) and unknown genes and ERR2221119.contigs.RAST.CDS.363 and (ERR2221119.contigs.RAST.CDS.2323 or ERR2221119.contigs.RAST.CDS.361) and ERR2221119.contigs.RAST.CDS.362 | -
Pyridoxamine transport via ECF transporter | ATP [cytosol] + H2O [cytosol] + Pyridoxamine [extracellular space] → ADP [cytosol] + H+ [cytosol] + phosphate [cytosol] + Pyridoxamine [cytosol] | several | - | - | -
riboflavin transport in via proton symport reversible | H+ [extracellular space] + Riboflavin [extracellular space] ⇌ H+ [cytosol] + Riboflavin [cytosol] | several | - | ERR2221119.contigs.RAST.CDS.514 | -
salicin transport via PEP:Pyr PTS | Phosphoenolpyruvate [cytosol] + Salicin [extracellular space] → Pyruvate [cytosol] + Salicin 6-phosphate [cytosol] | several | - | ERR2221119.contigs.RAST.CDS.1275 and ERR2221119.contigs.RAST.CDS.2422 and ERR2221119.contigs.RAST.CDS.1275 and ERR2221119.contigs.RAST.CDS.1275 and unknown gene | -
D sorbitol transport via PEPPyr PTS | Phosphoenolpyruvate [cytosol] + D-glucitol [extracellular space] → Pyruvate [cytosol] + D-Sorbitol 6-phosphate [cytosol] | several | - | ERR2221119.contigs.RAST.CDS.2422 and unknown genes | -
D sorbitol transport in via proton symport | H+ [extracellular space] + D-glucitol [extracellular space] ⇌ H+ [cytosol] + D-glucitol [cytosol] | several | - | - | -
L-serine reversible transport via proton symport | H+ [extracellular space] + L-serine [extracellular space] ⇌ H+ [cytosol] + L-serine [cytosol] | several | - | - | -
Siroheme transport via ABC system | ATP [cytosol] + H2O [cytosol] + Siroheme [extracellular space] → ADP [cytosol] + H+ [cytosol] + phosphate [cytosol] + Siroheme [cytosol] | several | - | - | -
sulfate transport in via proton symport | H+ [extracellular space] + sulfate [extracellular space] ⇌ H+ [cytosol] + sulfate [cytosol] | several | - | ERR2221119.contigs.RAST.CDS.2718 | -
spermidine transport via ABC system | ATP [cytosol] + H2O [cytosol] + Spermidine [extracellular space] → ADP [cytosol] + H+ [cytosol] + phosphate [cytosol] + Spermidine [cytosol] | several | 3.6.3.31 | unknown genes and (ERR2221119.contigs.RAST.CDS.653 or ERR2221119.contigs.RAST.CDS.364) and ERR2221119.contigs.RAST.CDS.362 and unknown gene and (ERR2221119.contigs.RAST.CDS.361 or ERR2221119.contigs.RAST.CDS.2323) and ERR2221119.contigs.RAST.CDS.363 | -
stachyose transport via ABC system (import) | ATP [cytosol] + H2O [cytosol] + Stachyose [extracellular space] → ADP [cytosol] + H+ [cytosol] + phosphate [cytosol] + Stachyose [cytosol] | several | - | - | -
succinate transport via proton symport | H+ [extracellular space] + Succinate [extracellular space] ⇌ H+ [cytosol] + Succinate [cytosol] | several | - | - | -
sucrose transport via PEP:Pyr PTS | Phosphoenolpyruvate [cytosol] + Sucrose [extracellular space] → Pyruvate [cytosol] + Sucrose 6-phosphate [cytosol] | several | 2.7.1.69 | unknown gene and ERR2221119.contigs.RAST.CDS.2422 and unknown genes | -
sulfoacetate transport via ABC system | ATP [cytosol] + H2O [cytosol] + sulfoacetate [extracellular space] → ADP [cytosol] + H+ [cytosol] + phosphate [cytosol] + sulfoacetate [cytosol] | several | - | unknown gene and ERR2221119.contigs.RAST.CDS.1429 and unknown gene | -
taurine transport via ABC system | ATP [cytosol] + H2O [cytosol] + Taurine [extracellular space] → ADP [cytosol] + H+ [cytosol] + phosphate [cytosol] + Taurine [cytosol] | several | 3.6.3.36 | unknown gene and ERR2221119.contigs.RAST.CDS.1429 and unknown gene | -
Thymidine Transport in via Proton Symport Reversible | H+ [extracellular space] + Thymidine [extracellular space] ⇌ H+ [cytosol] + Thymidine [cytosol] | several | - | ERR2221119.contigs.RAST.CDS.3198 or ERR2221119.contigs.RAST.CDS.3183 | -
Thiamine Transport in via Proton Antiport | H+ [cytosol] + Thiamin [extracellular space] ⇌ H+ [extracellular space] + Thiamin [cytosol] | several | - | - | -
L-threonine reversible transport via proton symport | H+ [extracellular space] + L-threonine [extracellular space] ⇌ H+ [cytosol] + L-threonine [cytosol] | several | - | - | -
Trimethylamine transport via proton symport, reversible | H+ [extracellular space] + trimethylamine [extracellular space] ⇌ H+ [cytosol] + trimethylamine [cytosol] | several | - | - | -
trehalose transport via PEP:Pyr PTS | Phosphoenolpyruvate [cytosol] + Trehalose [extracellular space] → Pyruvate [cytosol] + alpha,alpha-Trehalose 6-phosphate [cytosol] | several | 2.7.1.69 | unknown genes and ERR2221119.contigs.RAST.CDS.2422 | -
L-tryptophan reversible transport via proton symport | H+ [extracellular space] + L-tryptophan [extracellular space] ⇌ H+ [cytosol] + L-tryptophan [cytosol] | several | - | ERR2221119.contigs.RAST.CDS.648 | -
L-tyrosine reversible transport via proton symport | H+ [extracellular space] + L-tyrosine [extracellular space] ⇌ H+ [cytosol] + L-tyrosine [cytosol] | several | - | - | -
uracil transport in via proton symport | H+ [extracellular space] + uracil [extracellular space] → H+ [cytosol] + uracil [cytosol] | several | - | ERR2221119.contigs.RAST.CDS.2501 | -
Uridine Transport in via Proton Symport Reversible | H+ [extracellular space] + Uridine [extracellular space] ⇌ H+ [cytosol] + Uridine [cytosol] | several | - | ERR2221119.contigs.RAST.CDS.3183 or ERR2221119.contigs.RAST.CDS.3198 | -
L-valine reversible transport via proton symport | H+ [extracellular space] + L-valine [extracellular space] ⇌ H+ [cytosol] + L-valine [cytosol] | several | - | ERR2221119.contigs.RAST.CDS.1950 or ERR2221119.contigs.RAST.CDS.1409 or ERR2221119.contigs.RAST.CDS.801 or ERR2221119.contigs.RAST.CDS.660 | -
xanthine transport in via proton symport | H+ [extracellular space] + Xanthine [extracellular space] → H+ [cytosol] + Xanthine [cytosol] | several | - | ERR2221119.contigs.RAST.CDS.2901 | -
Major Facilitator (Mfs) Tcdb:2.A.18.6.3 | L-glutamate [extracellular space] + Sodium [extracellular space] → L-glutamate [cytosol] + Sodium [cytosol] | several | - | (ERR2221119.contigs.RAST.CDS.1642 or ERR2221119.contigs.RAST.CDS.1966 or ERR2221119.contigs.RAST.CDS.3392 or ERR2221119.contigs.RAST.CDS.3168 or ERR2221119.contigs.RAST.CDS.2342) or (ERR2221119.contigs.RAST.CDS.1641 or ERR2221119.contigs.RAST.CDS.3059 or ERR2221119.contigs.RAST.CDS.2834) or (ERR2221119.contigs.RAST.CDS.2900 or ERR2221119.contigs.RAST.CDS.3092) | -
Major Facilitator(MFS) TCDB:2.A.1.14.6 | Chloride [extracellular space] ⇌ Chloride [cytosol] | several | - | ERR2221119.contigs.RAST.CDS.3582 | -
Copper transport via ABC system | ATP [cytosol] + Cu2+ [extracellular space] + H2O [cytosol] → ADP [cytosol] + Cu2+ [cytosol] + H+ [cytosol] + phosphate [cytosol] | several | 3.6.3.4 | ERR2221119.contigs.RAST.CDS.564 or ERR2221119.contigs.RAST.CDS.431 or ERR2221119.contigs.RAST.CDS.966 or ERR2221119.contigs.RAST.CDS.879 | -
Copper export via ATPase | ATP [cytosol] + Cu2+ [cytosol] + H2O [cytosol] → ADP [cytosol] + Cu2+ [extracellular space] + H+ [cytosol] + phosphate [cytosol] | several | 3.6.3, 3.6.3.4 | ERR2221119.contigs.RAST.CDS.879 or ERR2221119.contigs.RAST.CDS.966 or ERR2221119.contigs.RAST.CDS.431 or ERR2221119.contigs.RAST.CDS.564 | -
H+/K+ Gastric/Non-Gastric P-ATPase And ABC ATPase | ATP [cytosol] + H2O [cytosol] + potassium [extracellular space] → ADP [cytosol] + H+ [extracellular space] + potassium [cytosol] + phosphate [cytosol] | several | 3.6.3.10, 3.6.3.12 | ERR2221119.contigs.RAST.CDS.1927 or ERR2221119.contigs.RAST.CDS.1928 or ERR2221119.contigs.RAST.CDS.1926 | -
potassium transport via uniport reversible (facilitated diffusion) | potassium [extracellular space] ⇌ potassium [cytosol] | several | - | - | -
potassium proton antiporter irreversible | H+ [extracellular space] + potassium [cytosol] → H+ [cytosol] + potassium [extracellular space] | several | - | ERR2221119.contigs.RAST.CDS.1141 or ERR2221119.contigs.RAST.CDS.1140 | -
Zinc transport out via antiport | H+ [extracellular space] + potassium [extracellular space] + Zinc [cytosol] ⇌ H+ [cytosol] + potassium [cytosol] + Zinc [extracellular space] | several | - | - | -
magnesium transport via ABC system | ATP [cytosol] + H2O [cytosol] + magnesium [extracellular space] → ADP [cytosol] + H+ [cytosol] + magnesium [cytosol] + phosphate [cytosol] | several | 3.6.3.2 | - | -
magnesium transport in/out via permease (no H+) | magnesium [cytosol] ⇌ magnesium [extracellular space] | several | - | ERR2221119.contigs.RAST.CDS.3264 | -
D-ribose transport out via ABC system | ATP [cytosol] + H2O [cytosol] + D-ribose [cytosol] → ADP [cytosol] + H+ [cytosol] + phosphate [cytosol] + D-ribose [extracellular space] | several | - | ERR2221119.contigs.RAST.CDS.3347 and ERR2221119.contigs.RAST.CDS.3345 and ERR2221119.contigs.RAST.CDS.3346 and ERR2221119.contigs.RAST.CDS.3348 | -
D-ribose transport via ABC system | ATP [cytosol] + H2O [cytosol] + D-ribose [extracellular space] → ADP [cytosol] + H+ [cytosol] + phosphate [cytosol] + D-ribose [cytosol] | several | 3.6.3.17 | ERR2221119.contigs.RAST.CDS.3345 and ERR2221119.contigs.RAST.CDS.3348 and ERR2221119.contigs.RAST.CDS.3346 and ERR2221119.contigs.RAST.CDS.3347 | -